Flavobacterium_frigidarium_A3_bc50__testmultiplegenomes.RAST.fbamodel (TheMEMOLab/SalmonMicrobialGenomeAtlas_SMGA): Nitrogen metabolism
Organism: Flavobacterium frigidarium
4 reactions and 6 genes.
The model file names no subsystems; reactions are grouped by the subsystem or pathway that their identifiers have in BiGG, VMH, KEGG or MetaCyc, so a group may be only a fragment of its pathway.

1. ammonium-hydroxide:NADP+ oxidoreductase (rxn00568_c0), EC 1.6.6.-, 1.7.1.15, 1.7.1.4
   3 NADH + 5 H+ + Nitrite -> 2 H2O + 3 NAD + NH3  (cytosol_0)
   Genes: Flavobacterium_frigidarium_A3_bc50__testmultiplegenomes.RAST.CDS.1221 or (Flavobacterium_frigidarium_A3_bc50__testmultiplegenomes.RAST.CDS.1191 and Flavobacterium_frigidarium_A3_bc50__testmultiplegenomes.RAST.CDS.1182 and Flavobacterium_frigidarium_A3_bc50__testmultiplegenomes.RAST.CDS.1190)

2. carbonate hydro lyase carbon dioxide forming (rxn00102_c0), EC 4.2.1.1
   H+ + H2CO3 <-> H2O + CO2  (cytosol_0)
   Genes: Flavobacterium_frigidarium_A3_bc50__testmultiplegenomes.RAST.CDS.1146 or Flavobacterium_frigidarium_A3_bc50__testmultiplegenomes.RAST.CDS.2605

3. Nitrite reductase NADPH (rxn00569_c0), EC 1.7.1.4
   3 NADPH + 5 H+ + Nitrite -> 2 H2O + 3 NADP + NH3  (cytosol_0)
   Genes: Flavobacterium_frigidarium_A3_bc50__testmultiplegenomes.RAST.CDS.1190 or Flavobacterium_frigidarium_A3_bc50__testmultiplegenomes.RAST.CDS.1221 or Flavobacterium_frigidarium_A3_bc50__testmultiplegenomes.RAST.CDS.1191

4. carbamate hydro-lyase (rxn05064_c0), EC 3.5.1.110, 4.2.1.104
   2 H+ + Carbamate -> CO2 + NH3  (cytosol_0)
   Genes: unknown gene

Genes: Flavobacterium_frigidarium_A3_bc50__testmultiplegenomes.RAST.CDS.1221, Flavobacterium_frigidarium_A3_bc50__testmultiplegenomes.RAST.CDS.1191, Flavobacterium_frigidarium_A3_bc50__testmultiplegenomes.RAST.CDS.1182, Flavobacterium_frigidarium_A3_bc50__testmultiplegenomes.RAST.CDS.1190, Flavobacterium_frigidarium_A3_bc50__testmultiplegenomes.RAST.CDS.1146, Flavobacterium_frigidarium_A3_bc50__testmultiplegenomes.RAST.CDS.2605